Organism: Streptomyces variegatus. Proteins placed by automatic annotation (unreviewed entries).

Sub-pathway: L-serine from 3-phospho-D-glycerate
Step 1 of 3: phosphoglycerate dehydrogenase (EC 1.1.1.95); 2-oxoglutarate reductase (EC 1.1.1.399). Genes: UK15_31210 (A0A0M2GIH0)
  (2R)-3-phosphoglycerate + NAD(+) = 3-phosphooxypyruvate + NADH + H(+) [RHEA:12641]
  (R)-2-hydroxyglutarate + NAD(+) = 2-oxoglutarate + NADH + H(+) [RHEA:49612]
Step 2 of 3: phosphoserine transaminase (EC 2.6.1.52). Genes: serC (UK15_14005, A0A0M2GMN2)
  O-phospho-L-serine + 2-oxoglutarate = 3-phosphooxypyruvate + L-glutamate [RHEA:14329]
  4-(phosphooxy)-L-threonine + 2-oxoglutarate = (R)-3-hydroxy-2-oxo-4-phosphooxybutanoate + L-glutamate [RHEA:16573]
Step 3 of 3: phosphoserine phosphatase (EC 3.1.3.3). Genes: UK15_31555 (A0A0M2GI64)
  O-phospho-D-serine + H2O = D-serine + phosphate [RHEA:24873]
  O-phospho-L-serine + H2O = L-serine + phosphate [RHEA:21208]

Pathway: L-serine biosynthesis (amino-acid biosynthesis) in Streptomyces variegatus.
